# Terpenoid backbone biosynthesis - Gasterosteus aculeatus (three-spined stickleback)
KEGG pathway gat00900
Organism: Gasterosteus aculeatus (three-spined stickleback) (Eukaryotes > Animals > Fishes > other Teleostei)
Genes are placed on KEGG's reference pathway by orthology. The organism may not use every step.
Class: Metabolism > Metabolism of terpenoids and polyketides

## C5 isoprenoid biosynthesis, mevalonate pathway (module M00095, complete in this genome)
1. Acetyl-CoA <=> Acetoacetyl-CoA. 2 Acetyl-CoA <=> CoA + Acetoacetyl-CoA (R00238, EC 2.3.1.9). Catalysed by acetyl-CoA C-acetyltransferase: acat2 (120808462), acat1 (120822708).
2. Acetoacetyl-CoA + Acetyl-CoA => (S)-3-Hydroxy-3-methylglutaryl-CoA. (S)-3-Hydroxy-3-methylglutaryl-CoA + CoA <=> Acetyl-CoA + H2O + Acetoacetyl-CoA (R01978, EC 2.3.3.10). Catalysed by hydroxymethylglutaryl-CoA synthase: hmgcs1 (120831679).
3. (S)-3-Hydroxy-3-methylglutaryl-CoA => (R)-Mevalonate. (R)-Mevalonate + CoA + 2 NADP+ <=> (S)-3-Hydroxy-3-methylglutaryl-CoA + 2 NADPH + 2 H+ (R02082, EC 1.1.1.34). Catalysed by hydroxymethylglutaryl-CoA reductase (NADPH): 120815257, 120831700.
4. (R)-Mevalonate => (R)-5-Phosphomevalonate. ATP + (R)-Mevalonate <=> ADP + (R)-5-Phosphomevalonate (R02245, EC 2.7.1.36). Catalysed by mevalonate kinase: mvk (120830903).
5. (R)-5-Phosphomevalonate => (R)-5-Diphosphomevalonate. ATP + (R)-5-Phosphomevalonate <=> ADP + (R)-5-Diphosphomevalonate (R03245, EC 2.7.4.2). Catalysed by phosphomevalonate kinase: pmvk (120811162).
6. (R)-5-Diphosphomevalonate => Isopentenyl diphosphate. ATP + (R)-5-Diphosphomevalonate <=> ADP + Orthophosphate + Isopentenyl diphosphate + CO2 (R01121, EC 4.1.1.33). Catalysed by diphosphomevalonate decarboxylase: mvda (120832811).
7. Isopentenyl diphosphate <=> Dimethylallyl diphosphate (R01123, EC 5.3.3.2). Catalysed by isopentenyl-diphosphate Delta-isomerase: idi1 (120811337).

## C10-C20 isoprenoid biosynthesis, non-plant eukaryotes (module M00367, complete in this genome)
1. Dimethylallyl diphosphate + Isopentenyl diphosphate => Geranyl diphosphate. Dimethylallyl diphosphate + Isopentenyl diphosphate <=> Diphosphate + Geranyl diphosphate (R01658, EC 2.5.1.1). Catalysed by farnesyl diphosphate synthase: fdps (120810328); geranylgeranyl diphosphate synthase, type III: ggps1 (120820348).
2. Geranyl diphosphate + Isopentenyl diphosphate => trans,trans-Farnesyl diphosphate. Geranyl diphosphate + Isopentenyl diphosphate <=> Diphosphate + trans,trans-Farnesyl diphosphate (R02003, EC 2.5.1.10). Catalysed by farnesyl diphosphate synthase: fdps; geranylgeranyl diphosphate synthase, type III: ggps1.
3. trans,trans-Farnesyl diphosphate + Isopentenyl diphosphate => Geranylgeranyl diphosphate. trans,trans-Farnesyl diphosphate + Isopentenyl diphosphate <=> Diphosphate + Geranylgeranyl diphosphate (R02061, EC 2.5.1.29). Catalysed by geranylgeranyl diphosphate synthase, type III: ggps1.

## Further reactions
trans,trans-Farnesyl diphosphate => ditrans,polycis-Polyprenyl diphosphate. trans,trans-Farnesyl diphosphate + n Isopentenyl diphosphate <=> ditrans,polycis-Polyprenyl diphosphate + n Diphosphate (R05556, EC 2.5.1.87). Catalysed by ditrans,polycis-polyprenyl diphosphate synthase: dhdds (120809966); dehydrodolichyl diphosphate syntase complex subunit NUS1: nus1 (120808131).
trans,trans-Farnesyl diphosphate => all-trans-Decaprenyl diphosphate. trans,trans-Farnesyl diphosphate + 7 Isopentenyl diphosphate <=> all-trans-Decaprenyl diphosphate + 7 Diphosphate (R09249, EC 2.5.1.91). Catalysed by decaprenyl-diphosphate synthase subunit 1: pdss1 (120812089); decaprenyl-diphosphate synthase subunit 2: pdss2 (120832642).
trans,trans-Farnesyl diphosphate => S-Farnesyl protein. trans,trans-Farnesyl diphosphate + Protein-cysteine <=> S-Farnesyl protein + Diphosphate (R09844, EC 2.5.1.58). Catalysed by protein farnesyltransferase subunit beta: fntb (120807709); protein farnesyltransferase/geranylgeranyltransferase type-1 subunit alpha: fnta (120818454).
S-Farnesyl protein => Protein C-terminal S-farnesyl-L-cysteine. S-Farnesyl protein + H2O <=> Protein C-terminal S-farnesyl-L-cysteine + Peptide (R09845, EC 3.4.24.84). Catalysed by STE24 endopeptidase: zmpste24 (120832649); intramembrane prenyl-peptidase: 120821801, rce1a (120822326).
Protein C-terminal S-farnesyl-L-cysteine => Protein C-terminal S-farnesyl-L-cysteine methyl ester. S-Adenosyl-L-methionine + Protein C-terminal S-farnesyl-L-cysteine <=> S-Adenosyl-L-homocysteine + Protein C-terminal S-farnesyl-L-cysteine methyl ester (R04496, EC 2.1.1.100). Catalysed by protein-S-isoprenylcysteine O-methyltransferase: icmt (120829231).
Farnesylcysteine => 2-trans,6-trans-Farnesal. Farnesylcysteine + Oxygen + H2O <=> 2-trans,6-trans-Farnesal + L-Cysteine + Hydrogen peroxide (R09562, EC 1.8.3.5, 1.8.3.6). Catalysed by prenylcysteine oxidase / farnesylcysteine lyase: pcyox1 (120832249).

## Modules complete in this genome
C10-C20 isoprenoid biosynthesis, non-plant eukaryotes (M00367)
C5 isoprenoid biosynthesis, mevalonate pathway (M00095)
